Glutathione metabolism in Gluconacetobacter tumulisoli

Class: Sulfur metabolism. Proteins placed by automatic annotation (unreviewed entries).

Member: gamma-glutamyltransferase (EC 2.3.2.2); glutathione gamma-glutamate hydrolase (EC 3.4.19.13). Genes: ggt (HLH28_00860, A0A7W4PMT9)
  an N-terminal (5-L-glutamyl)-[peptide] + an alpha-amino acid = 5-L-glutamyl amino acid + an N-terminal L-alpha-aminoacyl-[peptide] [RHEA:23904]
  an S-substituted glutathione + H2O = an S-substituted L-cysteinylglycine + L-glutamate [RHEA:59468]
  glutathione + H2O = L-cysteinylglycine + L-glutamate [RHEA:28807]
Member: glutathione gamma-glutamate hydrolase (EC 3.4.19.13); gamma-glutamyltransferase (EC 2.3.2.2). Genes: ggt (HLH28_14575, A0A7W4PMA5)
  glutathione + H2O = L-cysteinylglycine + L-glutamate [RHEA:28807]
  an N-terminal (5-L-glutamyl)-[peptide] + an alpha-amino acid = 5-L-glutamyl amino acid + an N-terminal L-alpha-aminoacyl-[peptide] [RHEA:23904]
  an S-substituted glutathione + H2O = an S-substituted L-cysteinylglycine + L-glutamate [RHEA:59468]
